Selenocysteinyl-tRNA(Sec) biosynthesis in Mesobacillus zeae

Class: Aminoacyl-tRNA biosynthesis. Proteins placed by automatic annotation (unreviewed entries).

Sub-pathway: L-seryl-tRNA(Sec) from L-serine and tRNA(Sec)
Step 1 of 1: serine--tRNA ligase (EC 6.1.1.11). Genes: serS (D1970_20895, A0A398B1S0)
  tRNA(Sec) + L-serine + ATP = L-seryl-tRNA(Sec) + AMP + diphosphate + H(+) [RHEA:42580]
  tRNA(Ser) + L-serine + ATP = L-seryl-tRNA(Ser) + AMP + diphosphate + H(+) [RHEA:12292]

Sub-pathway: selenocysteinyl-tRNA(Sec) from L-seryl-tRNA(Sec) (bacterial route)
Step 1 of 1: L-seryl-tRNA(Sec) selenium transferase (EC 2.9.1.1). Genes: selA (D1970_09740, A0A398BDU8)
  L-seryl-tRNA(Sec) + selenophosphate + H(+) = L-selenocysteinyl-tRNA(Sec) + phosphate [RHEA:22728]
